# Oxytocin signaling pathway - Sus scrofa (pig)
KEGG pathway ssc04921
Organism: Sus scrofa (pig) (Eukaryotes > Animals > Mammals > Artiodactyla)
The steps and any description are KEGG's general ones. This genome's genes are matched to them by orthology.
Class: Organismal Systems > Endocrine system

Oxytocin (OT) is a nonapeptide synthesized by the magno-cellular neurons located in the supraoptic (SON) and paraventricular (PVN) nuclei of the hypothalamus. It exerts a wide variety of central and peripheral effects. However, its best-known and most well-established roles are stimulation of uterine contractions during parturition and milk release during lactation. Oxytocin also influences cardiovascular regulation and various social behaviors. The actions of OT are all mediated by one type of OT receptor (OTR). This is a transmembrane receptor belonging to the G-protein-coupled receptor superfamily. The main signaling pathway is the Gq/PLC/Ins3 pathway, but the MAPK and the RhoA/Rho kinase pathways are also activated, contributing to increased prostaglandin production and direct contractile effect on myometrial cells. In the cardiovascular system, OTR is associated with the ANP-cGMP and NO-cGMP pathways, which reduce the force and rate of contraction and increase vasodilatation.

## Interactions and regulation (reference wiring, genes placed by orthology)
Key: -> activation, -| inhibition, => induced expression, =| repressed expression, --- binding, -+- dissociation, ..> indirect effect, -/- lost interaction, ... state change.
MAP2K5 -> MAPK7 (phosphorylation)
MAPK7 => PTGS2; MEF2C; JUN; CCND1; FOS; ELK1
OXT -> OXTR
OXTR -> GNAQ; GNAS; GNAI1 group (GNAI1, GNAI3, GNAI2, GNAO1); CACNA1C group (CACNA1C, CACNA1D, CACNA1F, CACNA1S, CACNB1, CACNB2, CACNB3, CACNB4, CACNA2D1, CACNA2D2, CACNA2D3, CACNA2D4, CACNG1, CACNG2, CACNG3, CACNG4, CACNG5, CACNG6, CACNG7)
OXTR -> RHOA (indirect effect)
GNAQ -> HRAS/KRAS/NRAS; PLCB1 group (PLCB1, PLCB2, PLCB4, PLCB3)
GNAQ -| KCNJ2 group (KCNJ2, KCNJ12, KCNJ4, KCNJ14)
HRAS/KRAS/NRAS -> RAF1
RAF1 -> MAP2K1/MAP2K2 (phosphorylation)
MAP2K1/MAP2K2 -> MAPK1/MAPK3 (phosphorylation)
MAPK1/MAPK3 -> PLA2G4B group (PLA2G4B, PLA2G4F, PLA2G4E, PLA2G4A, PLA2G4D) (phosphorylation)
MAPK1/MAPK3 => PTGS2; MEF2C; JUN; CCND1; FOS; ELK1
PLA2G4B group -> Arachidonate
PLCB1 group -> Diacylglycerol; D-myo-Inositol 1,4,5-trisphosphate
D-myo-Inositol 1,4,5-trisphosphate -> ITPR1/ITPR2/ITPR3
Diacylglycerol -> PRKCA/PRKCB/PRKCG
PRKCA/PRKCB/PRKCG -> CD38; EEF2K
PRKCA/PRKCB/PRKCG -> RAF1 (phosphorylation)
CD38 -> Cyclic ADP-ribose
Cyclic ADP-ribose -> TRPM2; RYR1/RYR2/RYR3
EEF2K -| EEF2 (phosphorylation)
RHOA -> ROCK1/ROCK2
ROCK1/ROCK2 -| PPP1CB group (PPP1CB, PPP1CA, PPP1CC, PPP1R12A, PPP1R12B, PPP1R12C) (phosphorylation)
PPP1CB group -> MYL6B/MYL6/MYL9 (dephosphorylation)
GNAI1 group -> KCNJ3 group (KCNJ3, KCNJ6, KCNJ9, KCNJ5)
GNAI1 group -| ADCY1 group (ADCY1, ADCY2, ADCY3, ADCY8, ADCY4, ADCY5, ADCY6, ADCY7, ADCY9)
GNAI1 group -> PLCB1 group; PIK3CG/PIK3R6/PIK3R5; SRC (indirect effect)
ADCY1 group -> 3',5'-Cyclic AMP
3',5'-Cyclic AMP -> PRKACB/PRKACA
PIK3CG/PIK3R6/PIK3R5 -> EGFR (indirect effect)
EGFR -> MAPK1/MAPK3 (indirect effect)
MAPK1/MAPK3 => CDKN1A
PLCB1 group -> EGFR (indirect effect)
SRC -> EGFR (indirect effect)
GNAS -> ADCY1 group
Calcium cation -> PRKCA/PRKCB/PRKCG; CALM1 group (CALM1, CALML4, CALM2, CALML6, CALML5, CALM3)
CALM1 group -> PPP3CC group (PPP3CC, PPP3CB, PPP3CA, PPP3R2, PPP3R1); CAMKK2; CAMK1 group (CAMK1, CAMK1D, CAMK1G, CAMK2B, CAMK2A, CAMK2G, CAMK2D, CAMK4); MYLK4 group (MYLK4, MYLK2, MYLK3, MYLK)
PPP3CC group -> NFATC2 group (NFATC2, NFATC4, NFATC3, NFATC1) (dephosphorylation)
NFATC2 group => PTGS2; RGS2; RCAN1
CAMK1 group -> NOS3
NOS3 -> Nitric oxide
Nitric oxide -> GUCY1A2 group (GUCY1A2, GUCY1A1, GUCY1B1, 100625149 [GUCY1B])
GUCY1A2 group -> 3',5'-Cyclic GMP
CAMKK2 -> PRKAA1 group (PRKAA1, PRKAA2, PRKAB1, PRKAB2, PRKAG2, PRKAG3, PRKAG1)
MYLK4 group -> MYL6B/MYL6/MYL9 (phosphorylation)
NPPA -> NPR1/NPR2
NPR1/NPR2 -> 3',5'-Cyclic GMP
ACTG1/ACTB --- MYL6B/MYL6/MYL9

## Genes
PIK3R6 (100034246): phosphoinositide 3-kinase regulatory subunit 6 isoform X1 [K21290]
GNAS (100049657): SCG6 (secretogranin VI) isoform SCG6 [K04632]
NFATC2 (100134969): nuclear factor of activated T-cells, cytoplasmic 2 [K04446, K17332]
GNAI1 (100144419): guanine nucleotide-binding protein G(i) subunit alpha-1 [K04630]
GNAI3 (100144421): guanine nucleotide-binding protein G(k) subunit alpha [K04630]
FOS (100144486): proto-oncogene c-Fos [K04379]
PRKAA1 (100145903): 5'-AMP-activated protein kinase catalytic subunit alpha-1 [K07198; EC 2.7.11.31]
ADCY4 (100152067): adenylate cyclase type 4 [K08044; EC 4.6.1.1]
CDKN1A (100152215): LOW QUALITY PROTEIN: cyclin-dependent kinase inhibitor 1 [K06625]
OXT (100152272): oxytocin-neurophysin 1 precursor [K05243]
PLCB1 (100152679): 1-phosphatidylinositol 4,5-bisphosphate phosphodiesterase beta-1 isoform X1 [K05858; EC 3.1.4.11]
KCNJ9 (100152828): G protein-activated inward rectifier potassium channel 3 [K05002]
PLA2G4B (100152927): cytosolic phospholipase A2 beta [K16342; EC 3.1.1.4]
NPR1 (100153508): atrial natriuretic peptide receptor 1 [K12323; EC 4.6.1.2]
MAPK1 (100153927): mitogen-activated protein kinase 1 [K04371; EC 2.7.11.24]
CACNA2D3 (100153986): voltage-dependent calcium channel subunit alpha-2/delta-3 isoform X1 [K04860]
CALM1 (100154056): calmodulin [K02183]
NFATC4 (100154469): nuclear factor of activated T-cells, cytoplasmic 4 isoform X1 [K04446, K17334]
SRC (100154503): proto-oncogene tyrosine-protein kinase Src isoform X3 [K05704; EC 2.7.10.2]
ITPR3 (100155015): inositol 1,4,5-trisphosphate receptor type 3 isoform X1 [K04960]
ADCY5 (100155970): adenylate cyclase type 5 isoform X1 [K08045; EC 4.6.1.1]
CAMK1 (100156272): calcium/calmodulin-dependent protein kinase type 1 [K08794; EC 2.7.11.17]
PRKAB1 (100156537): 5'-AMP-activated protein kinase subunit beta-1 [K07199]
CAMKK2 (100157312): calcium/calmodulin-dependent protein kinase kinase 2 isoform X3 [K07359; EC 2.7.11.17]
MYLK4 (100157526): myosin light chain kinase family member 4 isoform X4 [K00907; EC 2.7.11.18]
PLCB2 (100157641): 1-phosphatidylinositol 4,5-bisphosphate phosphodiesterase beta-2 isoform X1 [K05858; EC 3.1.4.11]
MYL9 (100157760): myosin regulatory light polypeptide 9 [K12755]
PRKAB2 (100157793): 5'-AMP-activated protein kinase subunit beta-2 [K07199]
PPP3CC (100158082): serine/threonine-protein phosphatase 2B catalytic subunit gamma isoform isoform X4 [K04348; EC 3.1.3.16]
MAP2K1 (100233191): dual specificity mitogen-activated protein kinase kinase 1 [K04368; EC 2.7.12.2]
CACNA1D (100511102): voltage-dependent L-type calcium channel subunit alpha-1D isoform X14 [K04851]
CAMK1D (100511150): calcium/calmodulin-dependent protein kinase type 1D [K08794; EC 2.7.11.17]
CD38 (100511702): ADP-ribosyl cyclase/cyclic ADP-ribose hydrolase 1 [K01242; EC 3.2.2.6, 2.4.99.20]
RCAN1 (100511902): calcipressin-1 [K17901]
CAMK1G (100512553): calcium/calmodulin-dependent protein kinase type 1G [K08794; EC 2.7.11.17]
CACNG2 (100512654): voltage-dependent calcium channel gamma-2 subunit [K04867]
NPR2 (100512698): atrial natriuretic peptide receptor 2 precursor [K12324; EC 4.6.1.2]
PLA2G4F (100513834): cytosolic phospholipase A2 zeta [K16342; EC 3.1.1.4]
CACNB1 (100514316): voltage-dependent L-type calcium channel subunit beta-1 isoform X2 [K04862]
ADCY3 (100514402): adenylate cyclase type 3 [K08043; EC 4.6.1.1]
CACNA1F (100514745): LOW QUALITY PROTEIN: voltage-dependent L-type calcium channel subunit alpha-1F [K04853]
PLA2G4E (100514811): cytosolic phospholipase A2 epsilon isoform X1 [K16342; EC 3.1.1.4]
CAMK4 (100515364): calcium/calmodulin-dependent protein kinase type IV isoform X3 [K05869; EC 2.7.11.17]
PRKAG2 (100515868): 5'-AMP-activated protein kinase subunit gamma-2 isoform X9 [K07200]
KCNJ6 (100515928): G protein-activated inward rectifier potassium channel 2 [K05000]
CAMK2B (100516166): calcium/calmodulin-dependent protein kinase type II subunit beta isoform X1 [K04515; EC 2.7.11.17]
PLCB4 (100516581): 1-phosphatidylinositol 4,5-bisphosphate phosphodiesterase beta-4 isoform X1 [K05858; EC 3.1.4.11]
GNAO1 (100516976): guanine nucleotide-binding protein G(o) subunit alpha isoform X1 [K04534]
ITPR2 (100517279): inositol 1,4,5-trisphosphate receptor type 2 isoform X1 [K04959]
ADCY2 (100517503): LOW QUALITY PROTEIN: adenylate cyclase type 2 [K08042; EC 4.6.1.1]
CACNA2D2 (100517557): voltage-dependent calcium channel subunit alpha-2/delta-2 isoform X1 [K04859]
PRKCG (100518074): protein kinase C gamma type isoform X3 [K19663; EC 2.7.11.13]
KRAS (100518251): GTPase KRas isoform X2 [K07827]
CACNA1C (100518733): LOW QUALITY PROTEIN: voltage-dependent L-type calcium channel subunit alpha-1C [K04850]
CALML4 (100519528): calmodulin-like 4 [K02183]
CACNG7 (100519605): voltage-dependent calcium channel gamma-7 subunit [K04872]
CACNG6 (100519779): voltage-dependent calcium channel gamma-6 subunit isoform X1 [K04871]
MYL6B (100520244): myosin light chain 6B [K12751]
PLA2G4A (100520687): cytosolic phospholipase A2 [K16342; EC 3.1.1.4]
KCNJ14 (100521454): ATP-sensitive inward rectifier potassium channel 14 [K05007]
ELK1 (100522002): ETS domain-containing protein Elk-1 [K04375]
CACNG3 (100522066): voltage-dependent calcium channel gamma-3 subunit [K04868]
GUCY1A2 (100522091): guanylate cyclase soluble subunit alpha-2 [K12318; EC 4.6.1.2]
ADCY6 (100522613): LOW QUALITY PROTEIN: adenylate cyclase type 6 [K08046; EC 4.6.1.1]
PRKCB (100522792): protein kinase C beta type isoform X1 [K19662; EC 2.7.11.13]
CALM2 (100522926): calmodulin [K02183]
KCNJ4 (100523060): inward rectifier potassium channel 4 [K04998]
EEF2K (100523723): LOW QUALITY PROTEIN: eukaryotic elongation factor 2 kinase [K08292; EC 2.7.11.20]
CACNG4 (100523919): LOW QUALITY PROTEIN: voltage-dependent calcium channel gamma-4 subunit [K04869]
CACNB3 (100524021): voltage-dependent L-type calcium channel subunit beta-3 isoform X1 [K04864]
CACNB2 (100524101): voltage-dependent L-type calcium channel subunit beta-2 isoform X1 [K04863]
MYLK2 (100524288): myosin light chain kinase 2, skeletal/cardiac muscle [K00907; EC 2.7.11.18]
PLCB3 (100525148): LOW QUALITY PROTEIN: 1-phosphatidylinositol 4,5-bisphosphate phosphodiesterase beta-3 [K05858; EC 3.1.4.11]
CACNG5 (100525250): voltage-dependent calcium channel gamma-5 subunit [K04870]
MAP2K2 (100525505): dual specificity mitogen-activated protein kinase kinase 2 [K04369; EC 2.7.12.2]
PPP1R12B (100525832): protein phosphatase 1 regulatory subunit 12B isoform X12 [K12329]
CACNA2D4 (100620898): voltage-dependent calcium channel subunit alpha-2/delta-4 [K04861]
ADCY7 (100620994): adenylate cyclase type 7 isoform X1 [K08047; EC 4.6.1.1]
TRPM2 (100622032): transient receptor potential cation channel subfamily M member 2 isoform X1 [K04977; EC 3.6.1.13]
CACNA1S (100622149): LOW QUALITY PROTEIN: voltage-dependent L-type calcium channel subunit alpha-1S [K04857]
ADCY8 (100622999): adenylate cyclase type 8 isoform X1 [K08043, K08048; EC 4.6.1.1, 4.6.1.1]
PRKACB (100623628): cAMP-dependent protein kinase catalytic subunit beta isoform X1 [K04345; EC 2.7.11.11]
CALML6 (100623661): LOW QUALITY PROTEIN: calmodulin-like protein 6 [K02183]
EEF2 (100624328): elongation factor 2 isoform X1 [K03234]
ADCY1 (100624934): adenylate cyclase type 1 [K08041; EC 4.6.1.1]
PPP3R2 (100625117): calcineurin subunit B type 2 [K06268]
100625149: guanylate cyclase soluble subunit beta-2 [K12319; EC 4.6.1.2]
ADCY9 (100625423): adenylate cyclase type 9 isoform X1 [K08049; EC 4.6.1.1]
CAMK2A (100626014): calcium/calmodulin-dependent protein kinase type II subunit alpha isoform X7 [K04515; EC 2.7.11.17]
PPP1R12C (100626700): protein phosphatase 1 regulatory subunit 12C isoform X2 [K17457]
PPP3R1 (100627903): calcineurin subunit B type 1 [K06268]
RAF1 (100737448): RAF proto-oncogene serine/threonine-protein kinase isoform X1 [K04366; EC 2.7.11.1]
CALML5 (100738118): calmodulin-like protein 5 [K02183]
CCND1 (100738589): G1/S-specific cyclin-D1 [K04503]
NRAS (100739349): GTPase NRas precursor [K07828]
NFATC3 (100739450): nuclear factor of activated T-cells, cytoplasmic 3 isoform X1 [K04446, K17333]
PLA2G4D (102162529): cytosolic phospholipase A2 delta [K16342; EC 3.1.1.4]
MAPK7 (102164433): mitogen-activated protein kinase 7 isoform X1 [K04464; EC 2.7.11.24]
MAP2K5 (106504229): dual specificity mitogen-activated protein kinase kinase 5 isoform X1 [K04463; EC 2.7.12.2]
KCNJ12 (110256150): ATP-sensitive inward rectifier potassium channel 12 isoform X1 [K05005]
HRAS (110259208): GTPase HRas isoform X1 [K02833]
MYLK3 (110260971): myosin light chain kinase 3 isoform X1 [K00907; EC 2.7.11.18]
CACNB4 (396585): voltage-dependent L-type calcium channel subunit beta-4 [K04865]
KCNJ3 (396586): LOW QUALITY PROTEIN: G protein-activated inward rectifier potassium channel 1 [K04997]
PPP3CB (396603): serine/threonine-protein phosphatase 2B catalytic subunit beta isoform isoform X3 [K04348; EC 3.1.3.16]
RYR1 (396718): ryanodine receptor 1 [K04961]
MYL6 (396807): myosin light polypeptide 6 [K12751]
CALM3 (396838): calmodulin [K02183]
MYLK (396848): myosin light chain kinase, smooth muscle isoform X7 [K00907; EC 2.7.11.18]
RHOA (396849): transforming protein RhoA [K04513]
PIK3R5 (396851): phosphoinositide 3-kinase regulatory subunit 5 [K21290]
RYR2 (396856): LOW QUALITY PROTEIN: ryanodine receptor 2 [K04962]
RYR3 (396888): LOW QUALITY PROTEIN: ryanodine receptor 3 [K04963]
JUN (396913): transcription factor AP-1 [K04448]
PIK3CG (396979): phosphatidylinositol 4,5-bisphosphate 3-kinase catalytic subunit gamma isoform [K21289; EC 2.7.1.153]
EGFR (397070): epidermal growth factor receptor precursor [K04361; EC 2.7.10.1]
OXTR (397092): oxytocin receptor [K04229]
PRKAG3 (397149): 5'-AMP-activated protein kinase subunit gamma-3 [K07200]
PRKCA (397184): LOW QUALITY PROTEIN: protein kinase C alpha type [K02677; EC 2.7.11.13]
PPP1R12A (397190): LOW QUALITY PROTEIN: protein phosphatase 1 regulatory subunit 12A [K06270]
PPP3CA (397241): serine/threonine-protein phosphatase 2B catalytic subunit alpha isoform [K04348; EC 3.1.3.16]
KCNJ2 (397293): inward rectifier potassium channel 2 [K04996]
NFATC1 (397318): nuclear factor of activated T-cells, cytoplasmic 1 [K04446]
CACNA2D1 (397377): voltage-dependent calcium channel subunit alpha-2/delta-1 preproprotein [K04858]
PPP1CB (397378): serine/threonine-protein phosphatase PP1-beta catalytic subunit [K06269; EC 3.1.3.16]
CAMK2G (397394): calcium/calmodulin-dependent protein kinase type II subunit gamma [K04515; EC 2.7.11.17]
ROCK2 (397445): rho-associated protein kinase 2 isoform X1 [K17388; EC 2.7.11.39]
ROCK1 (397447): rho-associated protein kinase 1 [K04514; EC 2.7.11.39]
KCNJ5 (397448): G protein-activated inward rectifier potassium channel 4 [K04999]
ITPR1 (397454): inositol 1,4,5-trisphosphate receptor type 1 isoform X1 [K04958]
NPPA (397496): natriuretic peptides A precursor [K12334]
PRKAA2 (397504): 5'-AMP-activated protein kinase catalytic subunit alpha-2 [K07198; EC 2.7.11.31]
GNAI2 (397523): guanine nucleotide-binding protein G(i) subunit alpha-2 [K04630]
NOS3 (397557): nitric oxide synthase, endothelial [K13242; EC 1.14.13.39]
PTGS2 (397590): prostaglandin G/H synthase 2 precursor [K11987; EC 1.14.99.1]
PRKACA (397652): cAMP-dependent protein kinase catalytic subunit alpha isoform X1 [K04345; EC 2.7.11.11]
ACTG1 (397653): actin, cytoplasmic 2 [K05692]
CAMK2D (397674): calcium/calmodulin-dependent protein kinase type II subunit delta [K04515; EC 2.7.11.17]
ACTB (414396): actin, cytoplasmic 1 [K05692]
PRKAG1 (414426): 5'-AMP-activated protein kinase subunit gamma-1 [K07200]
GUCY1B1 (444999): guanylate cyclase soluble subunit beta-1 [K12319; EC 4.6.1.2]
MAPK3 (445013): mitogen-activated protein kinase 3 [K04371; EC 2.7.11.24]
GUCY1A1 (553100): guanylate cyclase soluble subunit alpha-3 [K12318; EC 4.6.1.2]
GNAQ (654405): guanine nucleotide-binding protein G(q) subunit alpha [K04634]
MEF2C (733590): myocyte-specific enhancer factor 2C [K04454]
PPP1CA (733611): serine/threonine-protein phosphatase PP1-alpha catalytic subunit [K06269; EC 3.1.3.16]
PPP1CC (733612): serine/threonine-protein phosphatase PP1-gamma catalytic subunit [K06269; EC 3.1.3.16]
RGS2 (733670): regulator of G-protein signaling 2 [K18154]
CACNG1 (733677): voltage-dependent calcium channel gamma-1 subunit [K04866]

## Compounds on the reference map, across all species
Calcium cation; Diacylglycerol; Arachidonate; Potassium cation; Prostaglandin H2; Nitric oxide; 3',5'-Cyclic AMP; Prostaglandin E2; Prostaglandin F2alpha; 3',5'-Cyclic GMP; D-myo-Inositol 1,4,5-trisphosphate; Cyclic ADP-ribose

## Related pathways
Arachidonic acid metabolism; MAPK signaling pathway; Calcium signaling pathway; Cell cycle

## References
Devost D et al. Oxytocin receptor signalling. Prog Brain Res 170:167-76 (2008) doi:10.1016/S0079-6123(08)00415-9
Viero C et al. REVIEW: Oxytocin: Crossing the bridge between basic science and pharmacotherapy. CNS Neurosci Ther 16:e138-56 (2010) doi:10.1111/j.1755-5949.2010.00185.x
Gutkowska J and Jankowski M. Oxytocin revisited: its role in cardiovascular regulation. J Neuroendocrinol 24:599-608 (2012) doi:10.1111/j.1365-2826.2011.02235.x
Vrachnis N et al. The oxytocin-oxytocin receptor system and its antagonists as tocolytic agents. Int J Endocrinol 2011:350546 (2011) doi:10.1155/2011/350546
Tom N and Assinder SJ. Oxytocin in health and disease. Int J Biochem Cell Biol 42:202-5 (2010) doi:10.1016/j.biocel.2009.10.008
Strakova Z et al. ERK2 mediates oxytocin-stimulated PGE2 synthesis. Am J Physiol 274:E634-41 (1998) PMID:9575824
Slater DM et al. Prostaglandins and prostanoid receptors in human pregnancy and parturition. J Soc Gynecol Investig 9:118-24 (2002)
Shmygol A et al. Multiple mechanisms involved in oxytocin-induced modulation of myometrial contractility. Acta Pharmacol Sin 27:827-32 (2006) doi:10.1111/j.1745-7254.2006.00393.x
Tahara M et al. RhoA/Rho-kinase cascade is involved in oxytocin-induced rat uterine contraction. Endocrinology 143:920-9 (2002) doi:10.1210/endo.143.3.8696
Slattery MM and Morrison JJ. Preterm delivery. Lancet 360:1489-97 (2002) doi:10.1016/S0140-6736(02)11476-0
Pont JN et al. Oxytocin-stimulated NFAT transcriptional activation in human myometrial cells. Mol Endocrinol 26:1743-56 (2012) doi:10.1210/me.2012-1057
Gutkowska J et al. Oxytocin releases atrial natriuretic peptide by combining with oxytocin receptors in the heart. Proc Natl Acad Sci U S A 94:11704-9 (1997) PMID:9326674
Antunes-Rodrigues J et al. Neuroendocrine control of body fluid metabolism. Physiol Rev 84:169-208 (2004) doi:10.1152/physrev.00017.2003
Lee ES et al. Oxytocin stimulates glucose uptake in skeletal muscle cells through the calcium-CaMKK-AMPK pathway. Regul Pept 151:71-4 (2008) doi:10.1016/j.regpep.2008.05.001
Cassoni P et al. Oxytocin inhibits the proliferation of MDA-MB231 human breast-cancer cells via cyclic adenosine monophosphate and protein kinase A. PMID:9219843
Busnelli M et al. Deciphering the specific role of G(alphai/o) isoforms: functional selective oxytocin ligands and somatostatin SST5 receptor mutants. Biochem Soc Trans 41:166-71 (2013) doi:10.1042/BST20120306
Reversi A et al. Effects of cholesterol manipulation on the signaling of the human oxytocin receptor. Am J Physiol Regul Integr Comp Physiol 291:R861-9 (2006) doi:10.1152/ajpregu.00333.2006
Salmina AB et al. CD38/cyclic ADP-ribose system: a new player for oxytocin secretion and regulation of social behaviour. J Neuroendocrinol 22:380-92 (2010) doi:10.1111/j.1365-2826.2010.01970.x
Higashida H et al. CD38 and its role in oxytocin secretion and social behavior. Horm Behav 61:351-8 (2012) doi:10.1016/j.yhbeh.2011.12.011
Lopatina O et al. The roles of oxytocin and CD38 in social or parental behaviors. Front Neurosci 6:182 (2012) doi:10.3389/fnins.2012.00182
Guse AH. Second messenger function and the structure-activity relationship of cyclic adenosine diphosphoribose (cADPR). FEBS J 272:4590-7 (2005) doi:10.1111/j.1742-4658.2005.04863.x
